NMD3
Organism: Homo sapiens
Evidence: text mining, prediction, high-throughput screens or automatic expansion of pathway diagrams; not curated as such by hand
Identifier: Q96D46
Protein name: 60S ribosomal export protein NMD3

Text-mined or predicted regulation:
1. Transcription factors without a cited paper, each regulates transcription of NMD3: CEBPA, CTCF, E2F1, ESR1, GATA2, GATA3, HNF4A, SOX2, STAT1, TFAP2C [PAZAR, DoRothEA confidence D]; ETS1 [ARACNe-GTEx, PAZAR, DoRothEA confidence D]; FOXA1 [JASPAR, PAZAR, DoRothEA confidence C]; SNAPC4 [ReMap, DoRothEA confidence D]